[NiFe] hydrogenase maturation in Shewanella baltica OS155

Class: Protein modification. Proteins placed by automatic annotation (unreviewed entries).

Member. Genes: Sbal_1884 (A3D3S7)
  C-terminal L-cysteinyl-[HypE protein] + carbamoyl phosphate + ATP + H2O = C-terminal S-carboxamide-L-cysteinyl-[HypE protein] + AMP + phosphate + diphosphate + H(+) [RHEA:55636]
